Organism: Planococcus koreensis. Proteins placed by automatic annotation (unreviewed entries).

Sub-pathway: protein N(6)-(lipoyl)lysine from lipoate
Step 1 of 2: lipoate--protein ligase (EC 6.3.1.20). Genes: HNQ44_002470 (A0A7W8CVY6)
  L-lysyl-[lipoyl-carrier protein] + (R)-lipoate + ATP = N(6)-[(R)-lipoyl]-L-lysyl-[lipoyl-carrier protein] + AMP + diphosphate + H(+) [RHEA:49288]

Pathway: protein lipoylation via exogenous pathway (protein modification) in Planococcus koreensis.
